Glutamate binding, activation of AMPA receptors and synaptic plasticity

Organism: Bos taurus
Source: Reactome R-BTA-399721; GO: chemical synaptic transmission (GO:0007268)

Inferred computationally, by protein orthology, from the curated human pathway; names of forms and residue numbers follow that pathway's proteins.

References, PMID: 16904750, 16713244, 19217372

Part of: Neurotransmitter receptors and postsynaptic signal transmission
Contains the pathways:
- Activation of AMPA receptors
- Trafficking of AMPA receptors

Members (sub-pathways included) (26): A0A3Q1M066, AP2A1, AP2A2, AP2B1, AP2M1, AP2S1, CACNG2, CACNG3, CACNG4, CACNG8, CAMK2B, CAMK2D, DLG1, DLG4, EPB41L1, F1MS06, F6PZP8, GRIA1, GRIA2, GRIP1, GRIP2, MDM2, MYO6, NSF, PICK1, PRKCB